aerobic respiration II (cytochrome c) (yeast) in Corynebacterium pseudopelargi
Subsystem of Corynebacterium-Pseudopelargi (paromita98/RECONSTRUCTION-OF-GENOME-SCALE-METABOLIC-MODEL), a genome-scale metabolic model of Corynebacterium pseudopelargi. It holds 12 reactions and 7 genes.

- 2 Cytochrome c3+ [extracellular space] + Ubiquinol-8 [extracellular space] => 2 H+ [cytosol] + 2 Cytochrome c2+ [extracellular space] + Ubiquinone-8 [extracellular space]. ubiquinol---cytochrome-c reductase (EC 7.1.1.8, 1.10.2.2), encoded by NZ_CP033898_1_784495_785265 or NZ_CP033898_1_786488_788098.
- 4 H+ + O2 + 4 Cytochrome c2+ => 2 H2O + 4 Cytochrome c3+ in the cytosol. Ferrocytochrome-c:oxygen oxidoreductase (EC 1.9.3.1), encoded by NZ_CP033898_1_485598_487316 and NZ_CP033898_1_781643_782737 and NZ_CP033898_1_782764_783192 and NZ_CP033898_1_783684_784298.
- 2 Cytochrome c3+ + QH2 => 2 H+ + 2 Cytochrome c2+ + Q in the cytosol. Ubiquinol:ferricytochrome-c oxidoreductase (EC 7.1.1.8, 1.10.2.2), encoded by NZ_CP033898_1_784495_785265 or NZ_CP033898_1_786488_788098.
- H+ [cytosol] + 2 Cytochrome c3+ [cytosol] + mql7 [cytosol] <=> 2 Cytochrome c2+ [cytosol] + 3 H+ [extracellular space] + Menaquinone 7 [cytosol]. cytochrome-c reductase (menaquinol 7: 3 protons) (EC 7.1.1.8, 1.10.2.2), encoded by NZ_CP033898_1_784495_785265 or NZ_CP033898_1_786488_788098.
- H+ + NADH + Q => NAD + QH2 in the cytosol. NADH:ubiquinone oxidoreductase (EC 1.6.5.9), no gene assigned.
- 2 Cytochrome c3+ [cytosol] + Ubiquinol-8 [cytosol] => 2 Cytochrome c2+ [cytosol] + 2 H+ [extracellular space] + Ubiquinone-8 [cytosol]. cytochrome-c reductase (ubiquinol8: 4 protons translocated) (EC 7.1.1.8, 1.10.2.2), encoded by NZ_CP033898_1_784495_785265 or NZ_CP033898_1_786488_788098.
- Fumarate + Menaquinol 8 => Succinate + Menaquinone 8 in the cytosol. fumarate reductase (EC 1.3.5.1), no gene assigned.
- Succinate + Ubiquinone-8 => Fumarate + Ubiquinol-8 in the cytosol. fumarate reductase complex (i.e. FRD, involved in anaerobic respiration, repressed in aerobic respiration) (EC 1.3.5.1), encoded by NZ_CP033898_1_2139553_2138837.
- Fumarate + 2-Demethylmenaquinol 8 => Succinate + 2-Demethylmenaquinone 8 in the cytosol. fumarate reductase (EC 1.3.5.1), no gene assigned.
- Succinate + Ubiquinone-6 => Fumarate + Ubiquinol-6 in the cytosol. Succinic dehydrogenase (EC 1.3.5.1), encoded by NZ_CP033898_1_2139553_2138837.
- Fumarate [cytosol] + mql7 [extracellular space] <=> Succinate [cytosol] + Menaquinone 7 [extracellular space]. succinate dehydrogenase (menaquinol 7:0 proton) (EC 1.3.5.1), no gene assigned.
- Fumarate [cytosol] + methymenaquinol 7 [extracellular space] => Succinate [cytosol] + methylmenaquinone 7 [extracellular space]. succinate dehydrogenase (methylmenaquinol 7: 0proton) (EC 1.3.5.1), no gene assigned.

Genes: NZ_CP033898_1_485598_487316, NZ_CP033898_1_781643_782737, NZ_CP033898_1_782764_783192, NZ_CP033898_1_783684_784298, NZ_CP033898_1_784495_785265, NZ_CP033898_1_786488_788098, NZ_CP033898_1_2139553_2138837